L-lysine biosynthesis via DAP pathway in Marinobacter psychrophilus

Class: Amino-acid biosynthesis. Proteins placed by automatic annotation (unreviewed entries).

Sub-pathway: (S)-tetrahydrodipicolinate from L-aspartate
Step 1 of 4: aspartate kinase (EC 2.7.2.4). Genes: ABA45_06935 (A0A0H4HZU6)
  L-aspartate + ATP = 4-phospho-L-aspartate + ADP [RHEA:23776]
Step 2 of 4: aspartate-semialdehyde dehydrogenase (EC 1.2.1.11). Genes: asd (ABA45_10080, A0A0H4I4S6)
  L-aspartate 4-semialdehyde + phosphate + NADP(+) = 4-phospho-L-aspartate + NADPH + H(+) [RHEA:24284]
Step 3 of 4: 4-hydroxy-tetrahydrodipicolinate synthase (EC 4.3.3.7). Genes: dapA (ABA45_10815, A0A0H4I1H0)
  L-aspartate 4-semialdehyde + pyruvate = (2S,4S)-4-hydroxy-2,3,4,5-tetrahydrodipicolinate + H2O + H(+) [RHEA:34171]
Step 4 of 4: 4-hydroxy-tetrahydrodipicolinate reductase (EC 1.17.1.8). Genes: dapB (ABA45_15860, A0A0H4I7K8)
  (S)-2,3,4,5-tetrahydrodipicolinate + NAD(+) + H2O = (2S,4S)-4-hydroxy-2,3,4,5-tetrahydrodipicolinate + NADH + H(+) [RHEA:35323]
  (S)-2,3,4,5-tetrahydrodipicolinate + NADP(+) + H2O = (2S,4S)-4-hydroxy-2,3,4,5-tetrahydrodipicolinate + NADPH + H(+) [RHEA:35331]

Sub-pathway: LL-2,6-diaminopimelate from (S)-tetrahydrodipicolinate (succinylase route)
Step 1 of 3: 2,3,4,5-tetrahydropyridine-2,6-dicarboxylate N-succinyltransferase (EC 2.3.1.117). Genes: dapD (ABA45_05985, A0A0H4IAG0)
  (S)-2,3,4,5-tetrahydrodipicolinate + succinyl-CoA + H2O = (S)-2-succinylamino-6-oxoheptanedioate + CoA [RHEA:17325]
Step 3 of 3: succinyl-diaminopimelate desuccinylase (EC 3.5.1.18). Genes: dapE (ABA45_05980, A0A0H4HZ97)
  N-succinyl-(2S,6S)-2,6-diaminopimelate + H2O = (2S,6S)-2,6-diaminopimelate + succinate [RHEA:22608]

Sub-pathway: DL-2,6-diaminopimelate from LL-2,6-diaminopimelate
Step 1 of 1: diaminopimelate epimerase (EC 5.1.1.7). Genes: dapF (ABA45_02640, A0A0H4I0U7)
  (2S,6S)-2,6-diaminopimelate = meso-2,6-diaminopimelate [RHEA:15393]

Sub-pathway: L-lysine from DL-2,6-diaminopimelate
Step 1 of 1: diaminopimelate decarboxylase (EC 4.1.1.20). Genes: lysA (ABA45_02635, A0A0H4I8S2)
  meso-2,6-diaminopimelate + H(+) = L-lysine + CO2 [RHEA:15101]
